not assigned > no ontology > hydroxyproline rich proteins;RNA > processing > splicing
Chlamydomonas reinhardtii, MapMan bin assignment (MapMan 3, JGI v5.5)

Parent bin: not assigned > no ontology > hydroxyproline rich proteins;RNA > processing

Genes assigned to this bin (1):
- CHLRE_16g670300v5 (uncharacterized protein)
